Organism: Methanocorpusculum labreanum Z. Proteins placed by automatic annotation (unreviewed entries).

Sub-pathway: L-valine from pyruvate
Step 1 of 4: acetolactate synthase (EC 2.2.1.6). Genes: Mlab_0605 (A2SR23), Mlab_0606 (A2SR24)
  2 pyruvate + H(+) = (2S)-2-acetolactate + CO2 [RHEA:25249]
Step 2 of 4: ketol-acid reductoisomerase (NADP(+)) (EC 1.1.1.86); ketol-acid reductoisomerase [NAD(P)(+)] (EC 1.1.1.383). Genes: ilvC (Mlab_0019, A2SPE1)
  (2R)-2,3-dihydroxy-3-methylbutanoate + NADP(+) = (2S)-2-acetolactate + NADPH + H(+) [RHEA:22068]
  (2R,3R)-2,3-dihydroxy-3-methylpentanoate + NADP(+) = (S)-2-ethyl-2-hydroxy-3-oxobutanoate + NADPH + H(+) [RHEA:13493]
Step 3 of 4: dihydroxy-acid dehydratase (EC 4.2.1.9). Genes: ilvD (Mlab_0613, A2SR31)
  (2R)-2,3-dihydroxy-3-methylbutanoate = 3-methyl-2-oxobutanoate + H2O [RHEA:24809]
  (2R,3R)-2,3-dihydroxy-3-methylpentanoate = (S)-3-methyl-2-oxopentanoate + H2O [RHEA:27694]
Step 4 of 4: branched-chain-amino-acid transaminase (EC 2.6.1.42). Genes: ilvE (Mlab_0476, A2SQP4)
  L-leucine + 2-oxoglutarate = 4-methyl-2-oxopentanoate + L-glutamate [RHEA:18321]
  L-isoleucine + 2-oxoglutarate = (S)-3-methyl-2-oxopentanoate + L-glutamate [RHEA:24801]
  L-valine + 2-oxoglutarate = 3-methyl-2-oxobutanoate + L-glutamate [RHEA:24813]

Pathway: L-valine biosynthesis (amino-acid biosynthesis) in Methanocorpusculum labreanum Z.
